L-methionine biosynthesis via salvage pathway in Planococcus donghaensis

Class: Amino-acid biosynthesis. Proteins placed by automatic annotation (unreviewed entries).

Sub-pathway: S-methyl-5-thio-alpha-D-ribose 1-phosphate from S-methyl-5'-thioadenosine (hydrolase route)
Step 1 of 2: adenosylhomocysteine nucleosidase (EC 3.2.2.9); methylthioadenosine nucleosidase (EC 3.2.2.16). Genes: mtnN (BCM40_09245, A0A1C7EIB4)
  S-methyl-5'-thioadenosine + H2O = 5-(methylsulfanyl)-D-ribose + adenine [RHEA:13617]
  5'-deoxyadenosine + H2O = 5-deoxy-D-ribose + adenine [RHEA:29859]
  S-adenosyl-L-homocysteine + H2O = S-(5-deoxy-D-ribos-5-yl)-L-homocysteine + adenine [RHEA:17805]
Step 2 of 2: S-methyl-5-thioribose kinase (EC 2.7.1.100). Genes: mtnK (BCM40_00540, A0A1C7EDF7)
  5-(methylsulfanyl)-D-ribose + ATP = 5-(methylsulfanyl)-alpha-D-ribose 1-phosphate + ADP + H(+) [RHEA:22312]

Sub-pathway: L-methionine from S-methyl-5-thio-alpha-D-ribose 1-phosphate
Step 1 of 6: S-methyl-5-thioribose-1-phosphate isomerase (EC 5.3.1.23). Genes: mtnA (BCM40_00545, A0A1C7EDY6)
  5-(methylsulfanyl)-alpha-D-ribose 1-phosphate = 5-(methylsulfanyl)-D-ribulose 1-phosphate [RHEA:19989]
Step 2 of 6: methylthioribulose 1-phosphate dehydratase (EC 4.2.1.109). Genes: mtnB (BCM40_00525, A0A1C7EEU2)
  5-(methylsulfanyl)-D-ribulose 1-phosphate = 5-methylsulfanyl-2,3-dioxopentyl phosphate + H2O [RHEA:15549]
Step 3 of 6: 2,3-diketo-5-methylthiopentyl-1-phosphate enolase (EC 5.3.2.5). Genes: mtnW (BCM40_00535, A0A1C7EDR0)
  5-methylsulfanyl-2,3-dioxopentyl phosphate = 2-hydroxy-5-methylsulfanyl-3-oxopent-1-enyl phosphate [RHEA:18769]
Step 4 of 6: 2-hydroxy-3-keto-5-methylthiopentenyl-1-phosphate phosphatase (EC 3.1.3.87). Genes: mtnX (BCM40_00530, A0A1C7EDT3)
  2-hydroxy-5-methylsulfanyl-3-oxopent-1-enyl phosphate + H2O = 1,2-dihydroxy-5-(methylsulfanyl)pent-1-en-3-one + phosphate [RHEA:14481]
Step 5 of 6: acireductone dioxygenase (Ni(2+)-requiring) (EC 1.13.11.53); acireductone dioxygenase (Fe(2+)-requiring) (EC 1.13.11.54). Genes: mtnD (BCM40_00520, A0A1C7EDY9)
  1,2-dihydroxy-5-(methylsulfanyl)pent-1-en-3-one + O2 = 3-(methylsulfanyl)propanoate + CO + formate + 2 H(+) [RHEA:14161]
  1,2-dihydroxy-5-(methylsulfanyl)pent-1-en-3-one + O2 = 4-methylsulfanyl-2-oxobutanoate + formate + 2 H(+) [RHEA:24504]
